Folate Metabolism in Borrelia persica No12
Subsystem of EMBL GEMs Borrelia persica No12, a genome-scale metabolic model of Borrelia persica No12. It holds 4 reactions and 1 gene.
The model file names no subsystems; reactions are grouped by the subsystem or pathway that their identifiers have in BiGG, VMH, KEGG or MetaCyc, so a group may be only a fragment of its pathway.

- 7,8-Dihydrofolate + Nicotinamide adenine dinucleotide phosphate <=> Nicotinamide adenine dinucleotide phosphate - reduced + Folate in the cytosol. Dihydrofolate reductase, no gene assigned.
- ATP + Formate + 5,6,7,8-Tetrahydrofolate => 10-Formyltetrahydrofolate + ADP + Phosphate in the cytosol. Formate-tetrahydrofolate ligase (EC 6.3.4.3), encoded by WP_024654225.1.
- H2O + 5,10-Methenyltetrahydrofolate <=> 10-Formyltetrahydrofolate + H+ in the cytosol. Methenyltetrahydrofolate cyclohydrolase (EC 3.5.4.9), encoded by WP_024654225.1.
- 5,10-Methylenetetrahydrofolate + Nicotinamide adenine dinucleotide phosphate <=> 5,10-Methenyltetrahydrofolate + Nicotinamide adenine dinucleotide phosphate - reduced in the cytosol. Methylenetetrahydrofolate dehydrogenase (NADP) (EC 1.5.1.5), encoded by WP_024654225.1.